EMBL GEMs Lacinutrix himadriensis E4 9a: TCA cycle
Organism: Lacinutrix himadriensis E4 9a
3 reactions and 4 genes.
The model file names no subsystems; reactions are grouped by the subsystem or pathway that their identifiers have in BiGG, VMH, KEGG or MetaCyc, so a group may be only a fragment of its pathway.

1. Pyruvate carboxylase, EC 6.4.1.1
   ATP + Bicarbonate + Pyruvate => ADP + H+ + Oxaloacetate + Phosphate  (cytosol)
   Genes: WP_055443211.1

2. Pyruvate dehydrogenase (dihydrolipoamide dehydrogenase) reversible, EC 1.8.1.4
   NAD+ + Dihydrolipoamide => H+ + NADH + Lipoamide  (cytosol)
   Genes: WP_055443149.1 or WP_055443383.1

3. Oxoglutarate dehydrogenase (lipoamide), EC 1.2.4.2
   2-Oxoglutarate + H+ + Lipoamide <=> CO2 + S Succinyldihydrolipoamide  (cytosol)
   Genes: WP_055443856.1

Genes: WP_055443856.1, WP_055443211.1, WP_055443149.1, WP_055443383.1